Aminoacyl-tRNA biosynthesis in Penicillium chrysogenum
Subsystem of Penicillium chrysogenum genome-scale model (ModelSEED/ModelSEEDDatabase), a genome-scale metabolic model of Penicillium chrysogenum. It holds 30 reactions.

1. L-alanine:tRNA(Ala) ligase (AMP-forming), EC 6.1.1.7
   ATP + L-alanine + transfer RNA → AMP + diphosphate + L-alanyl-tRNA(Ala)  (cytosol)

2. L-aspartate:tRNA(Asp) ligase (AMP-forming), EC 6.1.1.12
   ATP + L-aspartate + transfer RNA → AMP + diphosphate + L-aspartyl-tRNA(Asp)  (cytosol)

3. L-aspartate:tRNA(Asp) ligase (AMP-forming), EC 6.1.1.12
   ATP + L-aspartate + transfer RNA → AMP + diphosphate + L-aspartyl-tRNA(Asp)  (mitochondria)

4. L-asparagine:tRNA(Asn) ligase (AMP-forming), EC 6.1.1.22
   ATP + L-asparagine + transfer RNA → AMP + diphosphate + L-asparaginyl-tRNA(Asn)  (mitochondria)

5. L-asparagine:tRNA(Asn) ligase (AMP-forming), EC 6.1.1.22
   ATP + L-asparagine + transfer RNA → AMP + diphosphate + L-asparaginyl-tRNA(Asn)  (cytosol)

6. glutamate 5-kinase, EC 2.7.2.11
   ATP + L-glutamate → ADP + D-alpha-glutamyl phosphate  (cytosol)

7. L-arginine:tRNA(Arg) ligase (AMP-forming), EC 6.1.1.19
   ATP + L-arginine + transfer RNA → AMP + diphosphate + L-arginyl-tRNA(Arg)  (cytosol)

8. L-proline:tRNA(Pro) ligase (AMP-forming), EC 6.1.1.15
   ATP + L-proline + transfer RNA → AMP + diphosphate + L-prolyl-tRNA(Pro)  (cytosol)

9. L-cysteine:tRNA(Cys) ligase (AMP-forming), EC 6.1.1.16
   ATP + L-cysteine + transfer RNA → AMP + diphosphate + L-cysteinyl-tRNA(Cys)  (cytosol)

10. L-glutamate:tRNA(Glu) ligase (AMP-forming), EC 6.1.1.17
   ATP + L-glutamate + transfer RNA → AMP + diphosphate + L-glutamyl-tRNA(Glu)  (mitochondria)

11. L-glutamate:tRNA(Glu) ligase (AMP-forming), EC 6.1.1.17
   ATP + L-glutamate + transfer RNA → AMP + diphosphate + L-glutamyl-tRNA(Glu)  (cytosol)

12. L-glutamine:tRNA(Gln) ligase (AMP-forming), EC 6.1.1.18
   ATP + L-glutamine + transfer RNA → AMP + diphosphate + L-glutaminyl-tRNA(Gln)  (cytosol)

13. L-glutamine:tRNA(Gln) ligase (AMP-forming), EC 6.1.1.18
   ATP + L-glutamine + transfer RNA → AMP + diphosphate + L-glutaminyl-tRNA(Gln)  (mitochondria)

14. L-serine:tRNA(Ser) ligase (AMP-forming), EC 6.1.1.11
   ATP + L-serine + transfer RNA → AMP + diphosphate + L-seryl-tRNA(Ser)  (cytosol)

15. glycine:tRNA(Gly) ligase (AMP-forming), EC 6.1.1.14
   ATP + glycine + transfer RNA → AMP + diphosphate + glycyl-tRNA(Gly)  (cytosol)

16. L-threonine:tRNA(Thr) ligase (AMP-forming), EC 6.1.1.3
   ATP + L-threonine + transfer RNA → AMP + diphosphate + L-threonyl-tRNA(Thr)  (mitochondria)

17. L-threonine:tRNA(Thr) ligase (AMP-forming), EC 6.1.1.3
   ATP + L-threonine + transfer RNA → AMP + diphosphate + L-threonyl-tRNA(Thr)  (cytosol)

18. L-histidine:tRNA(His) ligase (AMP-forming), EC 6.1.1.21
   ATP + L-histidine + transfer RNA → AMP + diphosphate + L-histidyl-tRNA(His)  (cytosol)

19. L-isoleucine:tRNA(Ile) ligase (AMP-forming), EC 6.1.1.5
   ATP + L-isoleucine + transfer RNA → AMP + diphosphate + L-isoleucyl-tRNA(Ile)  (cytosol)

20. L-isoleucine:tRNA(Ile) ligase (AMP-forming), EC 6.1.1.5
   ATP + L-isoleucine + transfer RNA → AMP + diphosphate + L-isoleucyl-tRNA(Ile)  (mitochondria)

21. L-valine:tRNAVal ligase (AMP-forming), EC 6.1.1.9
   ATP + L-valine + transfer RNA → AMP + diphosphate + L-valyl-tRNA(Val)  (cytosol)

22. L-leucine:tRNA(Leu) ligase (AMP-forming), EC 6.1.1.4
   ATP + L-leucine + transfer RNA → AMP + diphosphate + L-leucyl-tRNA(Leu)  (cytosol)

23. L-lysine:tRNALys ligase (AMP-forming), EC 6.1.1.6
   ATP + L-lysine + transfer RNA → AMP + diphosphate + L-lysyl-tRNA(Lys)  (cytosol)

24. L-methionine:tRNAMet ligase (AMP-forming), EC 6.1.1.10
   ATP + L-methionine + transfer RNA → AMP + diphosphate + L-methionyl-tRNA(Met)  (cytosol)

25. L-methionine:tRNAMet ligase (AMP-forming), EC 6.1.1.10
   ATP + L-methionine + transfer RNA → AMP + diphosphate + L-methionyl-tRNA(Met)  (mitochondria)

26. L-tyrosine:tRNA(Tyr) ligase (AMP-forming), EC 6.1.1.1
   ATP + L-tyrosine + transfer RNA → AMP + diphosphate + L-tyrosyl-tRNA(Tyr)  (cytosol)

27. L-tyrosine:tRNA(Tyr) ligase (AMP-forming), EC 6.1.1.1
   ATP + L-tyrosine + transfer RNA → AMP + diphosphate + L-tyrosyl-tRNA(Tyr)  (mitochondria)

28. L-tryptophan -tRNA(Trp) ligase (AMP-forming), EC 6.1.1.2
   ATP + L-tryptophan + transfer RNA → AMP + diphosphate + L-tryptophanyl-tRNA(Trp)  (cytosol)

29. L-phenylalanine:tRNA(Ala) ligase (AMP-forming), EC 6.1.1.20
   ATP + L-phenylalanine + transfer RNA → AMP + diphosphate + L-phenylalanyl-tRNA(Phe)  (cytosol)

30. L-tryptophan:tRNA(Trp) ligase (AMP-forming), EC 6.1.1.2
   ATP + L-tryptophan + transfer RNA → AMP + diphosphate + L-tryptophanyl-tRNA(Trp)  (mitochondria)